# Garin2
Organism: Rattus norvegicus (translated from human by orthology)
Identifier: Q6AYN1

Regulation collected from pathway and interaction resources:
1. A0A0G2JSI8 regulates transcription of Garin2 [HTRIdb; PMID 20610535]